Organism: Paenalicyclobacillus macrosporangiidus. Proteins placed by automatic annotation (unreviewed entries).

Sub-pathway: sirohydrochlorin from precorrin-2
Step 1 of 1: precorrin-2 dehydrogenase (EC 1.3.1.76). Genes: SAMN05421543_107152 (A0A1I7IVG0)
  precorrin-2 + NAD(+) = sirohydrochlorin + NADH + 2 H(+) [RHEA:15613]

Pathway: siroheme biosynthesis (porphyrin-containing compound metabolism) in Paenalicyclobacillus macrosporangiidus.
